A KEGG organism pathway
Organism: Choristoneura fumiferana (eastern spruce budworm) (Eukaryotes > Animals > Insects > Lepidoptera)
Derived from the reference map by orthology, which does not show that the pathway is active here.
Only part of this genome's gene assignments is listed here.

[Reaction sequence 1 (genes listed for only part of it)]
1) D-Ribulose 1,5-bisphosphate => 2-Phosphoglycolate + 3-Phospho-D-glycerate. Reaction R03140.
2) 2-Phosphoglycolate => Glycolate. 2-Phosphoglycolate + H2O <=> Glycolate + Orthophosphate (R01334, EC 3.1.3.18). Catalysed by phosphoglycolate phosphatase: 141430374.
3) Glycolate + Oxygen <=> Glyoxylate + Hydrogen peroxide. Reaction R00475.
4) Hydrogen peroxide => Oxygen. 2 Hydrogen peroxide <=> Oxygen + 2 H2O (R00009, EC 1.11.1.6). Catalysed by catalase: 141433656, Cat (141434941).
5) From the product of step 3: Glyoxylate + L-Glutamate => 2-Oxoglutarate + Glycine. Glycine + 2-Oxoglutarate <=> Glyoxylate + L-Glutamate (R00372, EC 2.6.1.44). Catalysed by alanine-glyoxylate transaminase / (R)-3-amino-2-methylpropionate-pyruvate transaminase: 141430127; alanine-glyoxylate transaminase / serine-glyoxylate transaminase / serine-pyruvate transaminase: Agxt (141437352).
Alternative to step 5: Glyoxylate => Glycine. L-Alanine + Glyoxylate <=> Pyruvate + Glycine (R00369, EC 2.6.1.44). Catalysed by alanine-glyoxylate transaminase / (R)-3-amino-2-methylpropionate-pyruvate transaminase: 141430127; alanine-glyoxylate transaminase / serine-glyoxylate transaminase / serine-pyruvate transaminase: Agxt.
6) Glycine => L-Serine. 5,10-Methylenetetrahydrofolate + Glycine + H2O <=> Tetrahydrofolate + L-Serine (R00945, EC 2.1.2.1). Catalysed by glycine hydroxymethyltransferase: Shmt (141429136).
7) L-Serine + Glyoxylate <=> Hydroxypyruvate + Glycine (R00588, EC 2.6.1.45). Catalysed by alanine-glyoxylate transaminase / serine-glyoxylate transaminase / serine-pyruvate transaminase: Agxt.
8) Hydroxypyruvate => D-Glycerate. Reaction R01388 or R01392.
9) D-Glycerate => 3-Phospho-D-glycerate. Reaction R01514.
10) From the product of step 7: Glycine => Ammonia. Glycine + Tetrahydrofolate + NAD+ <=> 5,10-Methylenetetrahydrofolate + Ammonia + CO2 + NADH + H+ (R01221, EC 1.4.1.27). Catalysed by glycine cleavage system P protein (glycine dehydrogenase): 141433363; dihydrolipoyl dehydrogenase: DLDH (141433415); glycine cleavage system T protein (aminomethyltransferase): 141438957.

[Further reactions]
Acetyl-CoA => Acetoacetyl-CoA. 2 Acetyl-CoA <=> CoA + Acetoacetyl-CoA (R00238, EC 2.3.1.9). Catalysed by acetyl-CoA C-acetyltransferase: Acat1 (141436127).
Acetyl-CoA + Oxaloacetate <=> Citrate. Citrate + CoA <=> Acetyl-CoA + H2O + Oxaloacetate (R00351, EC 2.3.3.1). Catalysed by citrate synthase: kdn (141435719), 141435732.
(S)-Malate <=> Oxaloacetate. (S)-Malate + NAD+ <=> Oxaloacetate + NADH + H+ (R00342, EC 1.1.1.37). Catalysed by malate dehydrogenase: Mdh1 (141432170).
L-Glutamate => L-Glutamine. ATP + L-Glutamate + Ammonia <=> ADP + Orthophosphate + L-Glutamine (R00253, EC 6.3.1.2). Catalysed by glutamine synthetase: Gs2 (141435612).
Hydroxypyruvate <=> 2-Hydroxy-3-oxopropanoate (R01394, EC 5.3.1.22). Catalysed by hydroxypyruvate isomerase: Gip (141439307).
D-Glycerate => 2-Phospho-D-glycerate. D-Glycerate + ATP <=> 2-Phospho-D-glycerate + ADP (R08572, EC 2.7.1.165). Catalysed by glycerate 2-kinase: 141442365.
Acetate => Acetyl-CoA. ATP + Acetate + CoA <=> AMP + Diphosphate + Acetyl-CoA (R00235, EC 6.2.1.1). Catalysed by acetyl-CoA synthetase: AcCoAS (141434421).
N-Formylderivatives => Formate. L-Formylkynurenine + H2O <=> Formate + L-Kynurenine (R01959, EC 3.5.1.9). Catalysed by arylformamidase: KFase (141426578).

Name of this pathway: Glyoxylate and dicarboxylate metabolism - Choristoneura fumiferana (eastern spruce budworm)
KEGG pathway cfum00630
Class: Metabolism > Carbohydrate metabolism

[Modules complete in this genome]
Glycine cleavage system (M00621)
